Target: N4BP3
Organism: Homo sapiens
Evidence: text mining, prediction, high-throughput screens or automatic expansion of pathway diagrams; not curated as such by hand
Identifier: O15049
Protein name: NEDD4-binding protein 3

Text-mined or predicted regulation:
1. Transcription factors without a cited paper, each regulates transcription of N4BP3: CTCF, EGR1, EPAS1, ESR1, FOXA1, GATA3, TFAP2C [PAZAR, DoRothEA confidence D]; E2F1, JUND, PAX5 [ENCODE-proximal]; MBD3, TFAP2A [ReMap, DoRothEA confidence D]